One subsystem of AGORA2 Bacteroides stercoris ERR1203945, a genome-scale metabolic model of Bacteroides stercoris ERR1203945, version 2.01: 9 reactions and 7 genes.

reaction | equation | compartment | EC | gene rule | PMID
DCMP Deaminase | dCMP + H2O + H+ <=> dUMP + Ammonium | cytosol | 3.5.4.12 | ERR1203945.contigs.RAST.CDS.3056 | -
5-Nucleotidase (dUMP) | dUMP + H2O => Deoxyuridine + phosphate | cytosol | 3.1.3.5, 3.1.3.89 | (ERR1203945.contigs.RAST.CDS.1605 or ERR1203945.contigs.RAST.CDS.164 or ERR1203945.contigs.RAST.CDS.165) or ERR1203945.contigs.RAST.CDS.231 | -
DUTP Diphosphatase | dUTP + H2O => dUMP + H+ + Diphosphate | cytosol | 3.6.1.-, 3.6.1.23, 3.6.1.9 | ERR1203945.contigs.RAST.CDS.1124 | -
5-Nucleotidase (UMP) | H2O + UMP => phosphate + Uridine | cytosol | 3.1.3.5 | ERR1203945.contigs.RAST.CDS.1605 or ERR1203945.contigs.RAST.CDS.164 or ERR1203945.contigs.RAST.CDS.165 | -
5-Nucleotidase (dCMP) | dCMP + H2O => Deoxycytidine + phosphate | cytosol | 3.1.3.5, 3.1.3.89 | ERR1203945.contigs.RAST.CDS.164 or ERR1203945.contigs.RAST.CDS.165 or ERR1203945.contigs.RAST.CDS.1605 | -
Deoxycytidine Deaminase | Deoxycytidine + H2O + H+ => Deoxyuridine + Ammonium | cytosol | 3.5.4.5 | ERR1203945.contigs.RAST.CDS.1008 | -
5-Nucleotidase (CMP) | CMP + H2O => Cytidine + phosphate | cytosol | 3.1.3.5, 3.1.3.91 | ERR1203945.contigs.RAST.CDS.1605 or ERR1203945.contigs.RAST.CDS.164 or ERR1203945.contigs.RAST.CDS.165 | -
Cytidine Deaminase | Cytidine + H2O + H+ => Ammonium + Uridine | cytosol | 3.5.4.5 | ERR1203945.contigs.RAST.CDS.1008 | -
5-Nucleotidase (dTMP) | dTMP + H2O => phosphate + Thymidine | cytosol | 3.1.3.35, 3.1.3.5, 3.1.3.89 | ERR1203945.contigs.RAST.CDS.165 or ERR1203945.contigs.RAST.CDS.164 or ERR1203945.contigs.RAST.CDS.1605 | -

Genes: ERR1203945.contigs.RAST.CDS.1008, ERR1203945.contigs.RAST.CDS.3056, ERR1203945.contigs.RAST.CDS.1124, ERR1203945.contigs.RAST.CDS.1605, ERR1203945.contigs.RAST.CDS.164, ERR1203945.contigs.RAST.CDS.165, ERR1203945.contigs.RAST.CDS.231

Subsystem: Pyrimidine catabolism